CRISPR-Cas system in Thermococcus kodakarensis KOD1

Genome GCF_000009965.1 (Euryarchaeota); 9 of 46 orthologous groups present.

- Cas3, CRISPR-Cas type I system-associated endonuclease/helicase Cas3 (COG1203): TK_RS02220 (WP_048053659.1, 524 aa), TK_RS02270 (WP_011249415.1, 740 aa)
- Cas2, CRISPR/Cas system-associated endoribonuclease Cas2 (COG1343): TK_RS02195 (WP_011249400.1, 85 aa)
- Cas4, CRISPR/Cas system-associated exonuclease Cas4, RecB family (COG1468): TK_RS00350 (WP_011249024.1, 215 aa), TK_RS02200 (WP_011249401.1, 233 aa), TK_RS02260 (WP_011249413.1, 170 aa)
- Cas1, CRISPR-Cas system-associated integrase Cas1 (COG1518): TK_RS02245 (WP_011249410.1, 326 aa)
- Cas6, CRISPR/Cas system endoribonuclease Cas6, RAMP superfamily (COG1583): TK_RS02205 (WP_011249402.1, 257 aa), TK_RS02290 (WP_011249419.1, 263 aa), TK_RS11335 (WP_011251203.1, 249 aa)
- Cas5, CRISPR/Cas system-associated protein Cas5, RAMP superfamily (COG1688): TK_RS02230 (WP_232500599.1, 240 aa), TK_RS02275 (WP_011249416.1, 210 aa)
- Cas7, CRISPR-Cas system type I effector complex subunit Cas7,  RAMP superfamily (COG1857): TK_RS02235 (WP_048053661.1, 399 aa), TK_RS02280 (WP_011249417.1, 358 aa)
- Cas3, CRISPR/Cas system-associated endonuclease Cas3-HD (COG2254): TK_RS02215 (WP_232500632.1, 205 aa)
- Cas8b2, CRISPR-Cas system type I-B effector complex large subunit Cas8b2 (COG5939): TK_RS02285 (WP_048053806.1, 440 aa)
Not found in this genome: Csm5 (COG1332), Cmr4 (COG1336), Csm3 (COG1337), Cas10 (COG1353), Cmr1 (COG1367), Csm2 (COG1421), Csx1 (COG1517), Csm4 (COG1567), Cmr6 (COG1604), Cmr3 (COG1769), Cmr5 (COG3337), Csa3 (COG3415), Cas9 (COG3513), Cas7 (COG3649), Csm6 (COG4006), Cas4 (COG4343), Cas6a (COG5551), Cas10d (COG5930), Cas12a (COG5931), Cas3f (COG5932), Cas5f (COG5933), Cas6e (COG5934), Cas6f (COG5935), Cas7f (COG5936), Cas8a4 (COG5937), Cas8b1 (COG5938), Cas8b3 (COG5940), Cas8c (COG5941), Cas8e (COG5942), Cas8f (COG5943), Cas8g1 (COG5944), Csb1gr7 (COG5945), Csb5gr5 (COG5946), Csc1gr5 (COG5947), Csc2gr7 (COG5948), Cse2gr11 (COG5949), Csx10gr5 (COG5950)
